L-histidine biosynthesis in Desulfurobacterium thermolithotrophum DSM 11699

Class: Amino-acid biosynthesis. Proteins placed by automatic annotation (unreviewed entries).

Sub-pathway: L-histidine from 5-phospho-alpha-D-ribose 1-diphosphate
Step 1 of 9: ATP phosphoribosyltransferase (EC 2.4.2.17). Genes: hisG (Dester_0363, F0S276)
  1-(5-phospho-beta-D-ribosyl)-ATP + diphosphate = 5-phospho-alpha-D-ribose 1-diphosphate + ATP [RHEA:18473]
Step 2 of 9: phosphoribosyl-ATP diphosphatase (EC 3.6.1.31). Genes: hisE (Dester_1102, F0S058)
  1-(5-phospho-beta-D-ribosyl)-ATP + H2O = 1-(5-phospho-beta-D-ribosyl)-5'-AMP + diphosphate + H(+) [RHEA:22828]
Step 3 of 9: phosphoribosyl-AMP cyclohydrolase (EC 3.5.4.19); phosphoribosyl-ATP diphosphatase (EC 3.6.1.31). Genes: hisI (Dester_1103, F0S059)
  1-(5-phospho-beta-D-ribosyl)-5'-AMP + H2O = 1-(5-phospho-beta-D-ribosyl)-5-[(5-phospho-beta-D-ribosylamino)methylideneamino]imidazole-4-carboxamide [RHEA:20049]
  1-(5-phospho-beta-D-ribosyl)-ATP + H2O = 1-(5-phospho-beta-D-ribosyl)-5'-AMP + diphosphate + H(+) [RHEA:22828]
Step 4 of 9: 1-(5-phosphoribosyl)-5-[(5-phosphoribosylamino)methylideneamino]imidazole-4-carboxamide isomerase (EC 5.3.1.16). Genes: hisA (Dester_0026, F0S0F8)
  1-(5-phospho-beta-D-ribosyl)-5-[(5-phospho-beta-D-ribosylamino)methylideneamino]imidazole-4-carboxamide = 5-[(5-phospho-1-deoxy-D-ribulos-1-ylimino)methylamino]-1-(5-phospho-beta-D-ribosyl)imidazole-4-carboxamide [RHEA:15469]
Step 5 of 9: imidazole glycerol-phosphate synthase (EC 4.3.2.10). Genes: hisF (Dester_1476, F0S289)
  5-[(5-phospho-1-deoxy-D-ribulos-1-ylimino)methylamino]-1-(5-phospho-beta-D-ribosyl)imidazole-4-carboxamide + L-glutamine = D-erythro-1-(imidazol-4-yl)glycerol 3-phosphate + 5-amino-1-(5-phospho-beta-D-ribosyl)imidazole-4-carboxamide + L-glutamate + H(+) [RHEA:24793]
Step 5 of 9: imidazole glycerol-phosphate synthase (EC 4.3.2.10); glutaminase (EC 3.5.1.2). Genes: hisH (Dester_0812, F0S3N1)
  5-[(5-phospho-1-deoxy-D-ribulos-1-ylimino)methylamino]-1-(5-phospho-beta-D-ribosyl)imidazole-4-carboxamide + L-glutamine = D-erythro-1-(imidazol-4-yl)glycerol 3-phosphate + 5-amino-1-(5-phospho-beta-D-ribosyl)imidazole-4-carboxamide + L-glutamate + H(+) [RHEA:24793]
  L-glutamine + H2O = L-glutamate + NH4(+) [RHEA:15889]
Step 6 of 9: imidazoleglycerol-phosphate dehydratase (EC 4.2.1.19). Genes: hisB (Dester_1413, F0S1W3)
  D-erythro-1-(imidazol-4-yl)glycerol 3-phosphate = 3-(imidazol-4-yl)-2-oxopropyl phosphate + H2O [RHEA:11040]
Step 7 of 9: histidinol-phosphate transaminase (EC 2.6.1.9). Genes: hisC (Dester_0336, F0S249)
  L-histidinol phosphate + 2-oxoglutarate = 3-(imidazol-4-yl)-2-oxopropyl phosphate + L-glutamate [RHEA:23744]
Step 9 of 9: histidinol dehydrogenase (EC 1.1.1.23). Genes: hisD (Dester_0708, F0S3D3)
  L-histidinol + 2 NAD(+) + H2O = L-histidine + 2 NADH + 3 H(+) [RHEA:20641]

Not placed at a step:
Other members. Genes: hisZ (Dester_0021, F0S0F3)
